Cell cycle organisation > mitosis and meiosis > metaphase to anaphase transition > Anaphase-Promoting Complex/Cyclosome (APC/C)-dependent ubiquitination > APC/C E3 ubiquitin protein ligase complex > arc lamp subcomplex > component APC3
Coffea canephora, MapMan bin assignment (PLAZA 5.0)

Identifier: 13.3.3.1.1.2.1
Parent bin: Cell cycle organisation > mitosis and meiosis > metaphase to anaphase transition > Anaphase-Promoting Complex/Cyclosome (APC/C)-dependent ubiquitination > APC/C E3 ubiquitin protein ligase complex > arc lamp subcomplex

Genes assigned to this bin (1):
- Cc02_g31350
